# Cysteine and methionine metabolism - Rickettsia endosymbiont of Cimex lectularius
KEGG pathway rex00270
Organism: Rickettsia endosymbiont of Cimex lectularius (Prokaryotes > Bacteria > Alphaproteobacteria > Rickettsia)
Projected from a reference pathway through KEGG orthologs, so not all of it need apply to this organism.
Class: Metabolism > Amino acid metabolism

## Methionine degradation (module M00035, partly present)
Step 1: L-Methionine => S-Adenosyl-L-methionine. Orthophosphate + Diphosphate + S-Adenosyl-L-methionine <=> ATP + L-Methionine + H2O (R00177, EC 2.5.1.6). Catalysed by S-adenosylmethionine synthetase: metK (LF884_05160).
Step 2: S-Adenosyl-L-methionine => S-Adenosyl-L-homocysteine. S-Adenosyl-L-methionine + DNA cytosine <=> S-Adenosyl-L-homocysteine + 5-Methylcytosine in DNA (R04858, EC 2.1.1.37). Catalysed by DNA (cytosine-5)-methyltransferase 1: LF884_00390, dcm (LF884_03545), dcm (LF884_03810), LF884_04350.
Step 3: S-Adenosyl-L-homocysteine => L-Homocysteine. Reaction R00192. No gene is listed for this step.
Step 4: L-Serine + L-Homocysteine => L-Cystathionine. Reaction R01290. No gene is listed for this step.

## Further reactions
* 5'-Methylthioadenosine => S-Methyl-5-thio-D-ribose 1-phosphate. 5'-Methylthioadenosine + Orthophosphate <=> Adenine + S-Methyl-5-thio-D-ribose 1-phosphate (R01402, EC 2.4.2.28). Catalysed by purine-nucleoside/S-methyl-5'-thioadenosine phosphorylase / adenosine deaminase: pgeF (LF884_07260).
* L-Aspartate => 4-Phospho-L-aspartate. ATP + L-Aspartate <=> ADP + 4-Phospho-L-aspartate (R00480, EC 2.7.2.4). Catalysed by aspartate kinase: LF884_07790.
* 4-Phospho-L-aspartate => L-Aspartate 4-semialdehyde. L-Aspartate 4-semialdehyde + Orthophosphate + NADP+ <=> 4-Phospho-L-aspartate + NADPH + H+ (R02291, EC 1.2.1.11). Catalysed by aspartate-semialdehyde dehydrogenase: asd (LF884_02865).
* 2-Oxobutanoate <=> (S)-2-Aminobutanoate. (S)-2-Aminobutanoate + 2-Oxoglutarate <=> 2-Oxobutanoate + L-Glutamate (R10991, EC 2.6.1.42). Catalysed by branched-chain amino acid aminotransferase: LF884_00205.
* 3-Sulfino-L-alanine => 3-Sulfinylpyruvate. 3-Sulfino-L-alanine + 2-Oxoglutarate <=> 3-Sulfinylpyruvate + L-Glutamate (R02619, EC 2.6.1.1). Catalysed by aspartate aminotransferase: LF884_02755.
* L-Cysteine <=> Mercaptopyruvate. L-Cysteine + 2-Oxoglutarate <=> Mercaptopyruvate + Glutamate (R00896, EC 2.6.1.1). Catalysed by aspartate aminotransferase: LF884_02755.
* L-Cysteate <=> 3-Sulfopyruvate. L-Cysteate + 2-Oxoglutarate <=> 3-Sulfopyruvate + L-Glutamate (R02433, EC 2.6.1.1). Catalysed by aspartate aminotransferase: LF884_02755.
* (2R)-3-Sulfolactate <=> 3-Sulfopyruvate. (2R)-3-Sulfolactate + NAD+ <=> 3-Sulfopyruvate + NADH + H+ (R07136, EC 1.1.1.37). Catalysed by malate dehydrogenase: mdh (LF884_04960).
